Galium boreale (part 1 of 7)

Carbohydrate-active enzymes of this genome, by CAZy family (locus or protein name [GenBank protein]).
Taxonomy ID: 35896
Lineage: cellular organisms; Eukaryota; Viridiplantae; Streptophyta; Streptophytina; Embryophyta; Tracheophyta; Euphyllophyta; Spermatophyta; Magnoliopsida; Mesangiospermae; eudicotyledons; Gunneridae; Pentapetalae; asterids; lamiids; Gentianales; Rubiaceae; Rubioideae; Rubieae; Galium
Glycoside Hydrolases (GH) in 1510 proteins; GlycosylTransferases (GT) in 2009 proteins; Polysaccharide Lyases (PL) in 111 proteins; Carbohydrate Esterases (CE) in 323 proteins; Auxiliary Activitys (AA) in 221 proteins; Carbohydrate-Binding Modules (CBM) in 421 proteins

GH1 (130): DAGABO2EN2_LOCUS27572 [CAN8746182.1]; DAGABO2EN2_LOCUS12901 (fragment) [CAN8694013.1]; DAGABO2EN2_LOCUS30753 [CAN8755049.1]; DAGABO2EN2_LOCUS24484 [CAN8736911.1]; DAGABO2EN2_LOCUS31361 [CAN8756265.1]; DAGABO2EN2_LOCUS17478 (fragment) [CAN8711694.1]; DAGABO2EN1_LOCUS8996 [CAN8717184.1]; DAGABO2EN1_LOCUS14035 [CAN8734027.1]; DAGABO2EN1_LOCUS7341 [CAN8710192.1]; DAGABO2EN2_LOCUS12897 (fragment) [CAN8694001.1]; DAGABO2EN1_LOCUS33412 [CAN8779126.1]; DAGABO2EN1_LOCUS29339 (fragment) [CAN8771079.1]; DAGABO2EN2_LOCUS29324 [CAN8752061.1]; DAGABO2EN1_LOCUS51270 [CAN8813928.1]; DAGABO2EN1_LOCUS44442 [CAN8800654.1]; DAGABO2EN1_LOCUS44536 [CAN8800748.1]; DAGABO2EN1_LOCUS54360 [CAN8818646.1]; DAGABO2EN1_LOCUS9195 (fragment) [CAN8717859.1]; DAGABO2EN2_LOCUS51770 [CAN8797410.1]; DAGABO2EN2_LOCUS9220 (fragment) [CAN8680152.1]; DAGABO2EN2_LOCUS12890 [CAN8693980.1]; DAGABO2EN2_LOCUS12889 [CAN8693977.1]; DAGABO2EN2_LOCUS43396 (fragment) [CAN8781283.1]; DAGABO2EN2_LOCUS9225 (fragment) [CAN8680162.1]; DAGABO2EN2_LOCUS33399 [CAN8760285.1]; DAGABO2EN2_LOCUS42343 [CAN8778261.1]; DAGABO2EN2_LOCUS29325 [CAN8752064.1]; DAGABO2EN2_LOCUS9102 [CAN8679916.1]; DAGABO2EN2_LOCUS27571 [CAN8746180.1]; DAGABO2EN1_LOCUS24488 [CAN8761367.1]; DAGABO2EN2_LOCUS24508 [CAN8736983.1]; DAGABO2EN1_LOCUS117 [CAN8681852.1]; DAGABO2EN2_LOCUS9226 [CAN8680164.1]; DAGABO2EN2_LOCUS6582 [CAN8670575.1]; DAGABO2EN1_LOCUS24495 [CAN8761381.1]; DAGABO2EN1_LOCUS24492 (fragment) [CAN8761375.1]; DAGABO2EN1_LOCUS31986 [CAN8775333.1]; DAGABO2EN2_LOCUS43494 [CAN8781392.1]; DAGABO2EN2_LOCUS10615 [CAN8683914.1]; DAGABO2EN1_LOCUS30594 (fragment) [CAN8773589.1]; DAGABO2EN1_LOCUS27697 (fragment) [CAN8767823.1]; DAGABO2EN1_LOCUS27649 [CAN8767727.1]; DAGABO2EN1_LOCUS12845 [CAN8731771.1]; DAGABO2EN2_LOCUS35 [CAN8659426.1]; DAGABO2EN1_LOCUS12838 [CAN8731757.1]; DAGABO2EN1_LOCUS27687 [CAN8767803.1]; DAGABO2EN2_LOCUS58607 (fragment) [CAN8811561.1]; DAGABO2EN1_LOCUS24455 [CAN8761301.1]; DAGABO2EN1_LOCUS9206 [CAN8717892.1]; DAGABO2EN2_LOCUS43397 [CAN8781285.1]; DAGABO2EN1_LOCUS9196 [CAN8717862.1]; DAGABO2EN1_LOCUS9205 [CAN8717889.1]; DAGABO2EN1_LOCUS5139 [CAN8701479.1]; DAGABO2EN2_LOCUS7314 [CAN8673720.1]; DAGABO2EN1_LOCUS34819 [CAN8781024.1]; DAGABO2EN2_LOCUS7313 [CAN8673717.1]; DAGABO2EN1_LOCUS27690 [CAN8767809.1]; DAGABO2EN2_LOCUS24482 [CAN8736905.1]; DAGABO2EN1_LOCUS7340 [CAN8710188.1]; DAGABO2EN2_LOCUS9306 (fragment) [CAN8680324.1]; DAGABO2EN2_LOCUS8741 [CAN8678003.1]; DAGABO2EN1_LOCUS17320 [CAN8744294.1]; DAGABO2EN2_LOCUS19426 [CAN8718347.1]; DAGABO2EN2_LOCUS4377 [CAN8666954.1]; DAGABO2EN1_LOCUS24489 [CAN8761369.1]; DAGABO2EN1_LOCUS9194 (fragment) [CAN8717856.1]; DAGABO2EN1_LOCUS12837 [CAN8731755.1]; DAGABO2EN1_LOCUS8995 [CAN8717180.1]; DAGABO2EN1_LOCUS8658 [CAN8714918.1]; DAGABO2EN2_LOCUS9228 (fragment) [CAN8680168.1]; DAGABO2EN2_LOCUS42344 [CAN8778263.1]; DAGABO2EN2_LOCUS6586 [CAN8670583.1]; DAGABO2EN1_LOCUS41918 [CAN8795381.1]; DAGABO2EN2_LOCUS9224 (fragment) [CAN8680160.1]; DAGABO2EN2_LOCUS24492 [CAN8736935.1]; DAGABO2EN2_LOCUS8735 [CAN8677985.1]; DAGABO2EN1_LOCUS41919 [CAN8795382.1]; DAGABO2EN2_LOCUS40310 (fragment) [CAN8775136.1]; DAGABO2EN2_LOCUS9307 (fragment) [CAN8680326.1]; DAGABO2EN2_LOCUS9227 [CAN8680166.1]; DAGABO2EN2_LOCUS34888 [CAN8763261.1]; DAGABO2EN2_LOCUS42251 [CAN8778077.1]; DAGABO2EN1_LOCUS8652 [CAN8714894.1]; DAGABO2EN2_LOCUS17476 [CAN8711686.1]; DAGABO2EN1_LOCUS6635 (fragment) [CAN8706530.1]; DAGABO2EN1_LOCUS9188 [CAN8717838.1]; DAGABO2EN2_LOCUS12891 [CAN8693983.1]; DAGABO2EN2_LOCUS4376 (fragment) [CAN8666952.1]; DAGABO2EN1_LOCUS12842 [CAN8731765.1]; DAGABO2EN1_LOCUS9197 [CAN8717865.1]; DAGABO2EN2_LOCUS24485 [CAN8736914.1]; DAGABO2EN1_LOCUS41830 [CAN8795293.1]; DAGABO2EN1_LOCUS10559 [CAN8722085.1]; DAGABO2EN2_LOCUS12899 [CAN8694007.1]; DAGABO2EN2_LOCUS27568 [CAN8746174.1]; DAGABO2EN2_LOCUS27578 [CAN8746194.1]; DAGABO2EN2_LOCUS24442 (fragment) [CAN8736785.1]; DAGABO2EN2_LOCUS5809 [CAN8669495.1]; DAGABO2EN1_LOCUS31987 [CAN8775335.1]; DAGABO2EN2_LOCUS24490 (fragment) [CAN8736929.1]; DAGABO2EN1_LOCUS27689 (fragment) [CAN8767807.1]; DAGABO2EN1_LOCUS27686 [CAN8767801.1]; DAGABO2EN1_LOCUS22881 (fragment) [CAN8757902.1]; DAGABO2EN1_LOCUS5138 [CAN8701475.1]; DAGABO2EN1_LOCUS9203 (fragment) [CAN8717883.1]; DAGABO2EN1_LOCUS20897 [CAN8754128.1]; DAGABO2EN1_LOCUS12843 (fragment) [CAN8731767.1]; DAGABO2EN1_LOCUS24491 (fragment) [CAN8761373.1]; DAGABO2EN2_LOCUS54800 [CAN8803798.1]; DAGABO2EN2_LOCUS27569 [CAN8746176.1]; DAGABO2EN1_LOCUS12846 [CAN8731773.1]; DAGABO2EN1_LOCUS34820 [CAN8781026.1]; DAGABO2EN1_LOCUS12835 (fragment) [CAN8731751.1]; DAGABO2EN2_LOCUS14190 [CAN8698793.1]; DAGABO2EN2_LOCUS21008 [CAN8725993.1]; DAGABO2EN2_LOCUS19100 (fragment) [CAN8717323.1]; DAGABO2EN2_LOCUS9221 [CAN8680154.1]; DAGABO2EN2_LOCUS12688 [CAN8693383.1]; DAGABO2EN1_LOCUS30017 [CAN8772435.1]; DAGABO2EN2_LOCUS2354 [CAN8662908.1]; DAGABO2EN1_LOCUS44537 [CAN8800749.1]; DAGABO2EN2_LOCUS12900 [CAN8694010.1]; DAGABO2EN1_LOCUS24938 [CAN8762267.1]; DAGABO2EN1_LOCUS12836 [CAN8731753.1]; DAGABO2EN2_LOCUS5811 [CAN8669497.1]; DAGABO2EN2_LOCUS34887 [CAN8763259.1]; DAGABO2EN1_LOCUS6630 [CAN8706509.1]; DAGABO2EN1_LOCUS2353 [CAN8691041.1]; DAGABO2EN1_LOCUS32809 [CAN8777920.1]; DAGABO2EN2_LOCUS27528 (fragment) [CAN8746094.1]
GH1+GH1 (3): DAGABO2EN1_LOCUS24497 [CAN8761385.1]; DAGABO2EN1_LOCUS12631 [CAN8731296.1]; DAGABO2EN1_LOCUS22878 [CAN8757899.1]
GH1+GH1+GH1 (3): DAGABO2EN1_LOCUS19271 (fragment) [CAN8749133.1]; DAGABO2EN2_LOCUS22866 [CAN8731073.1]; DAGABO2EN2_LOCUS19425 [CAN8718344.1]
GH2 (8): DAGABO2EN2_LOCUS24831 [CAN8737952.1]; DAGABO2EN1_LOCUS28376 [CAN8768960.1]; DAGABO2EN1_LOCUS27996 [CAN8768421.1]; DAGABO2EN2_LOCUS25227 [CAN8739109.1]; DAGABO2EN1_LOCUS24791 [CAN8761973.1]; DAGABO2EN2_LOCUS28245 [CAN8748061.1]; DAGABO2EN2_LOCUS27868 [CAN8746929.1]; DAGABO2EN1_LOCUS25195 [CAN8762782.1]
GH3 (52): DAGABO2EN1_LOCUS20257 [CAN8752848.1]; DAGABO2EN2_LOCUS16871 [CAN8709268.1]; DAGABO2EN1_LOCUS20259 [CAN8752852.1]; DAGABO2EN1_LOCUS30558 [CAN8773517.1]; DAGABO2EN1_LOCUS26963 [CAN8766355.1]; DAGABO2EN2_LOCUS48434 (fragment) [CAN8791120.1]; DAGABO2EN1_LOCUS28020 [CAN8768469.1]; DAGABO2EN2_LOCUS33356 [CAN8760199.1]; DAGABO2EN1_LOCUS29756 [CAN8771913.1]; DAGABO2EN2_LOCUS37453 [CAN8768354.1]; DAGABO2EN1_LOCUS2426 [CAN8691260.1]; DAGABO2EN1_LOCUS33374 [CAN8779050.1]; DAGABO2EN1_LOCUS32548 [CAN8777398.1]; DAGABO2EN2_LOCUS119 [CAN8659510.1]; DAGABO2EN1_LOCUS37372 [CAN8786087.1]; DAGABO2EN1_LOCUS16699 [CAN8742558.1]; DAGABO2EN2_LOCUS32552 [CAN8758591.1]; DAGABO2EN2_LOCUS20405 [CAN8723620.1]; DAGABO2EN2_LOCUS57282 [CAN8808903.1]; DAGABO2EN2_LOCUS16870 [CAN8709264.1]; DAGABO2EN2_LOCUS30790 [CAN8755123.1]; DAGABO2EN1_LOCUS30559 [CAN8773519.1]; DAGABO2EN2_LOCUS40104 [CAN8773684.1]; DAGABO2EN1_LOCUS16697 [CAN8742554.1]; DAGABO2EN1_LOCUS43852 [CAN8799718.1]; DAGABO2EN1_LOCUS16704 [CAN8742568.1]; DAGABO2EN2_LOCUS2431 [CAN8663062.1]; DAGABO2EN2_LOCUS20407 [CAN8723628.1]; DAGABO2EN1_LOCUS39561 [CAN8790618.1]; DAGABO2EN2_LOCUS59906 [CAN8814301.1]; DAGABO2EN1_LOCUS29757 [CAN8771915.1]; DAGABO2EN1_LOCUS33373 [CAN8779048.1]; DAGABO2EN2_LOCUS23738 [CAN8734722.1]; DAGABO2EN1_LOCUS59296 [CAN8823582.1]; DAGABO2EN1_LOCUS16701 [CAN8742562.1]; DAGABO2EN2_LOCUS16868 [CAN8709256.1]; DAGABO2EN1_LOCUS16700 [CAN8742560.1]; DAGABO2EN2_LOCUS33355 [CAN8760197.1]; DAGABO2EN2_LOCUS31629 [CAN8756801.1]; DAGABO2EN2_LOCUS30789 [CAN8755121.1]; DAGABO2EN2_LOCUS27891 [CAN8746998.1]; DAGABO2EN2_LOCUS31630 [CAN8756803.1]; DAGABO2EN1_LOCUS32547 [CAN8777396.1]; DAGABO2EN2_LOCUS26877 [CAN8744792.1]; DAGABO2EN2_LOCUS32553 [CAN8758593.1]; DAGABO2EN2_LOCUS24855 [CAN8738024.1]; DAGABO2EN1_LOCUS24818 [CAN8762027.1]; DAGABO2EN1_LOCUS23766 [CAN8759922.1]; DAGABO2EN1_LOCUS41161 [CAN8794563.1]; DAGABO2EN2_LOCUS48433 (fragment) [CAN8791119.1]; DAGABO2EN1_LOCUS56621 [CAN8820907.1]; DAGABO2EN1_LOCUS202 [CAN8682107.1]
GH3+GH3 (1): DAGABO2EN1_LOCUS20260 [CAN8752854.1]
GH5 (62): DAGABO2EN1_LOCUS5739 [CAN8703638.1]; DAGABO2EN1_LOCUS5737 (fragment) [CAN8703632.1]; DAGABO2EN2_LOCUS37607 [CAN8768662.1]; DAGABO2EN2_LOCUS6166 (fragment) [CAN8669852.1]; DAGABO2EN1_LOCUS6216 (fragment) [CAN8705154.1]; DAGABO2EN2_LOCUS5234 [CAN8668920.1]; DAGABO2EN2_LOCUS7958 (fragment) [CAN8675654.1]; DAGABO2EN1_LOCUS44529 (fragment) [CAN8800741.1]; DAGABO2EN2_LOCUS4729 (fragment) [CAN8668415.1]; DAGABO2EN2_LOCUS37608 (fragment) [CAN8768664.1]; DAGABO2EN1_LOCUS40902 [CAN8794045.1]; DAGABO2EN1_LOCUS37527 [CAN8786397.1]; DAGABO2EN1_LOCUS39706 [CAN8790908.1]; DAGABO2EN1_LOCUS8046 (fragment) [CAN8712819.1]; DAGABO2EN2_LOCUS37604 (fragment) [CAN8768656.1]; DAGABO2EN2_LOCUS57562 [CAN8809469.1]; DAGABO2EN2_LOCUS43404 (fragment) [CAN8781299.1]; DAGABO2EN2_LOCUS40238 [CAN8773952.1]; DAGABO2EN2_LOCUS41372 [CAN8776437.1]; DAGABO2EN1_LOCUS41910 (fragment) [CAN8795373.1]; DAGABO2EN1_LOCUS39710 [CAN8790916.1]; DAGABO2EN1_LOCUS47306 [CAN8806279.1]; DAGABO2EN2_LOCUS7956 [CAN8675648.1]; DAGABO2EN1_LOCUS39555 [CAN8790606.1]; DAGABO2EN1_LOCUS21928 [CAN8756190.1]; DAGABO2EN2_LOCUS35334 [CAN8764451.1]; DAGABO2EN2_LOCUS44418 [CAN8782399.1]; DAGABO2EN2_LOCUS47695 [CAN8788927.1]; DAGABO2EN1_LOCUS49737 [CAN8811004.1]; DAGABO2EN1_LOCUS56890 [CAN8821176.1]; DAGABO2EN1_LOCUS5743 [CAN8703650.1]; DAGABO2EN2_LOCUS37609 [CAN8768666.1]; DAGABO2EN1_LOCUS39703 [CAN8790902.1]; DAGABO2EN1_LOCUS3238 [CAN8693880.1]; DAGABO2EN2_LOCUS1001 [CAN8660392.1]; DAGABO2EN1_LOCUS18333 [CAN8746367.1]; DAGABO2EN1_LOCUS39711 (fragment) [CAN8790918.1]; DAGABO2EN1_LOCUS37864 [CAN8788068.1]; DAGABO2EN1_LOCUS43426 [CAN8798859.1]; DAGABO2EN2_LOCUS18475 [CAN8715135.1]; DAGABO2EN2_LOCUS40241 [CAN8773958.1]; DAGABO2EN2_LOCUS42335 (fragment) [CAN8778245.1]; DAGABO2EN1_LOCUS8032 (fragment) [CAN8712777.1]; DAGABO2EN2_LOCUS7950 (fragment) [CAN8675630.1]; DAGABO2EN2_LOCUS40244 [CAN8773964.1]; DAGABO2EN1_LOCUS35298 [CAN8782910.1]; DAGABO2EN2_LOCUS60232 [CAN8814955.1]; DAGABO2EN1_LOCUS37530 [CAN8786403.1]; DAGABO2EN1_LOCUS8043 [CAN8712810.1]; DAGABO2EN2_LOCUS3295 [CAN8664790.1]; DAGABO2EN1_LOCUS39712 [CAN8790920.1]; DAGABO2EN2_LOCUS21972 [CAN8729075.1]; DAGABO2EN2_LOCUS37602 [CAN8768652.1]; DAGABO2EN1_LOCUS6930 (fragment) [CAN8708545.1]; DAGABO2EN1_LOCUS1099 [CAN8685044.1]; DAGABO2EN2_LOCUS5230 [CAN8668916.1]; DAGABO2EN2_LOCUS8349 [CAN8676826.1]; DAGABO2EN1_LOCUS59602 [CAN8823888.1]; DAGABO2EN2_LOCUS5228 (fragment) [CAN8668914.1]; DAGABO2EN2_LOCUS40098 [CAN8773672.1]; DAGABO2EN2_LOCUS37982 [CAN8770231.1]; DAGABO2EN1_LOCUS9617 (fragment) [CAN8718958.1]
GH5+CBMnc (1): DAGABO2EN2_LOCUS37445 (fragment) [CAN8768338.1]
GH5+GH5 (3): DAGABO2EN1_LOCUS4723 [CAN8700149.1]; DAGABO2EN2_LOCUS4728 [CAN8668414.1]; DAGABO2EN2_LOCUS6874 (fragment) [CAN8672401.1]
GH9 (83): DAGABO2EN1_LOCUS28655 [CAN8769239.1]; DAGABO2EN1_LOCUS59713 [CAN8823999.1]; DAGABO2EN1_LOCUS47284 [CAN8806247.1]; DAGABO2EN1_LOCUS1003 [CAN8684658.1]; DAGABO2EN2_LOCUS28540 [CAN8748945.1]; DAGABO2EN2_LOCUS48011 (fragment) [CAN8789559.1]; DAGABO2EN1_LOCUS8248 [CAN8713425.1]; DAGABO2EN2_LOCUS20772 [CAN8725089.1]; DAGABO2EN1_LOCUS45248 [CAN8802175.1]; DAGABO2EN2_LOCUS47809 [CAN8789155.1]; DAGABO2EN1_LOCUS37531 [CAN8786405.1]; DAGABO2EN1_LOCUS26368 [CAN8765165.1]; DAGABO2EN2_LOCUS26326 [CAN8743318.1]; DAGABO2EN2_LOCUS48198 [CAN8790777.1]; DAGABO2EN1_LOCUS39713 [CAN8790922.1]; DAGABO2EN1_LOCUS23185 [CAN8758760.1]; DAGABO2EN2_LOCUS889 [CAN8660280.1]; DAGABO2EN2_LOCUS60337 [CAN8815165.1]; DAGABO2EN1_LOCUS42653 (fragment) [CAN8797313.1]; DAGABO2EN1_LOCUS42023 [CAN8795486.1]; DAGABO2EN1_LOCUS20648 [CAN8753630.1]; DAGABO2EN2_LOCUS42512 [CAN8778599.1]; DAGABO2EN1_LOCUS17071 [CAN8743547.1]; DAGABO2EN2_LOCUS50170 [CAN8793976.1]; DAGABO2EN1_LOCUS49859 (fragment) [CAN8811248.1]; DAGABO2EN1_LOCUS31968 [CAN8775297.1]; DAGABO2EN1_LOCUS26347 [CAN8765123.1]; DAGABO2EN1_LOCUS47744 [CAN8807025.1]; DAGABO2EN2_LOCUS26349 [CAN8743387.1]; DAGABO2EN2_LOCUS8165 [CAN8676275.1]; DAGABO2EN2_LOCUS58769 (fragment) [CAN8812027.1]; DAGABO2EN2_LOCUS10597 [CAN8683861.1]; DAGABO2EN2_LOCUS57674 (fragment) [CAN8809693.1]; DAGABO2EN2_LOCUS47675 [CAN8788887.1]; DAGABO2EN2_LOCUS14173 [CAN8698742.1]; DAGABO2EN2_LOCUS34875 [CAN8763235.1]; DAGABO2EN2_LOCUS56140 (fragment) [CAN8806688.1]; DAGABO2EN2_LOCUS45654 [CAN8785842.1]; DAGABO2EN2_LOCUS40246 [CAN8773968.1]; DAGABO2EN2_LOCUS40245 [CAN8773966.1]; DAGABO2EN1_LOCUS39714 [CAN8790924.1]; DAGABO2EN1_LOCUS39961 (fragment) [CAN8792159.1]; DAGABO2EN1_LOCUS25516 [CAN8763424.1]; DAGABO2EN1_LOCUS36860 [CAN8785321.1]; DAGABO2EN1_LOCUS47283 [CAN8806245.1]; DAGABO2EN2_LOCUS3213 [CAN8664626.1]; DAGABO2EN2_LOCUS5980 [CAN8669666.1]; DAGABO2EN1_LOCUS35193 [CAN8782700.1]; DAGABO2EN1_LOCUS55480 (fragment) [CAN8819766.1]; DAGABO2EN1_LOCUS47590 [CAN8806563.1]; DAGABO2EN1_LOCUS44698 [CAN8800910.1]; DAGABO2EN2_LOCUS17236 [CAN8710728.1]; DAGABO2EN2_LOCUS45343 (fragment) [CAN8784249.1]; DAGABO2EN2_LOCUS36958 [CAN8767364.1]; DAGABO2EN2_LOCUS37877 [CAN8770126.1]; DAGABO2EN1_LOCUS20660 (fragment) [CAN8753654.1]; DAGABO2EN2_LOCUS40464 (fragment) [CAN8775444.1]; DAGABO2EN2_LOCUS23184 [CAN8733614.1]; DAGABO2EN1_LOCUS14019 [CAN8733995.1]; DAGABO2EN2_LOCUS17507 (fragment) [CAN8711810.1]; DAGABO2EN2_LOCUS50504 [CAN8794644.1]; DAGABO2EN1_LOCUS6025 [CAN8704567.1]; DAGABO2EN2_LOCUS29342 [CAN8752115.1]; DAGABO2EN2_LOCUS47674 [CAN8788885.1]; DAGABO2EN2_LOCUS25515 [CAN8739685.1]; DAGABO2EN2_LOCUS23161 [CAN8733568.1]; DAGABO2EN1_LOCUS3153 [CAN8693625.1]; DAGABO2EN1_LOCUS58131 (fragment) [CAN8822417.1]; DAGABO2EN1_LOCUS37761 [CAN8787862.1]; DAGABO2EN2_LOCUS43236 [CAN8780963.1]; DAGABO2EN2_LOCUS39590 [CAN8772656.1]; DAGABO2EN1_LOCUS56995 [CAN8821281.1]; DAGABO2EN1_LOCUS34803 [CAN8780992.1]; DAGABO2EN1_LOCUS37532 [CAN8786407.1]; DAGABO2EN1_LOCUS49713 [CAN8810956.1]; DAGABO2EN2_LOCUS37610 [CAN8768668.1]; DAGABO2EN2_LOCUS37611 [CAN8768670.1]; DAGABO2EN1_LOCUS50045 [CAN8811620.1]; DAGABO2EN2_LOCUS50168 (fragment) [CAN8793972.1]; DAGABO2EN1_LOCUS49712 [CAN8810954.1]; DAGABO2EN1_LOCUS23208 [CAN8758806.1]; DAGABO2EN1_LOCUS10543 [CAN8722020.1]; DAGABO2EN2_LOCUS35235 [CAN8764352.1]
GH9+CBM49 (8): DAGABO2EN1_LOCUS6400 [CAN8705706.1]; DAGABO2EN1_LOCUS8430 [CAN8714007.1]; DAGABO2EN1_LOCUS49860 [CAN8811250.1]; DAGABO2EN2_LOCUS47810 [CAN8789157.1]; DAGABO2EN2_LOCUS50309 [CAN8794254.1]; DAGABO2EN2_LOCUS6333 [CAN8670077.1]; DAGABO2EN2_LOCUS8515 [CAN8677325.1]; DAGABO2EN1_LOCUS47411 [CAN8806384.1]
GH10 (2): DAGABO2EN1_LOCUS23559 [CAN8759508.1]; DAGABO2EN1_LOCUS26282 [CAN8764993.1]
GH13 (20): DAGABO2EN2_LOCUS35493 [CAN8764610.1]; DAGABO2EN1_LOCUS42032 [CAN8795495.1]; DAGABO2EN1_LOCUS22828 (fragment) [CAN8757849.1]; DAGABO2EN2_LOCUS39666 (fragment) [CAN8772808.1]; DAGABO2EN2_LOCUS43245 [CAN8780981.1]; DAGABO2EN2_LOCUS35145 [CAN8764262.1]; DAGABO2EN1_LOCUS35095 [CAN8782504.1]; DAGABO2EN2_LOCUS38150 [CAN8770399.1]; DAGABO2EN2_LOCUS60720 [CAN8815925.1]; DAGABO2EN2_LOCUS37790 [CAN8770030.1]; DAGABO2EN1_LOCUS44689 [CAN8800901.1]; DAGABO2EN1_LOCUS37671 [CAN8787682.1]; DAGABO2EN1_LOCUS57388 [CAN8821674.1]; DAGABO2EN1_LOCUS21557 (fragment) [CAN8755448.1]; DAGABO2EN1_LOCUS60091 [CAN8824377.1]; DAGABO2EN1_LOCUS38041 [CAN8788422.1]; DAGABO2EN2_LOCUS39662 (fragment) [CAN8772800.1]; DAGABO2EN2_LOCUS42503 [CAN8778581.1]; DAGABO2EN2_LOCUS58044 [CAN8810428.1]; DAGABO2EN1_LOCUS35457 [CAN8783228.1]
GH14 (33): DAGABO2EN1_LOCUS29050 [CAN8769634.1]; DAGABO2EN2_LOCUS28943 [CAN8749914.1]; DAGABO2EN2_LOCUS274 [CAN8659665.1]; DAGABO2EN1_LOCUS2584 [CAN8691733.1]; DAGABO2EN2_LOCUS3246 [CAN8664692.1]; DAGABO2EN2_LOCUS25906 [CAN8740467.1]; DAGABO2EN1_LOCUS48007 [CAN8807548.1]; DAGABO2EN1_LOCUS45517 [CAN8802713.1]; DAGABO2EN1_LOCUS49930 [CAN8811390.1]; DAGABO2EN2_LOCUS925 [CAN8660316.1]; DAGABO2EN2_LOCUS44637 [CAN8782837.1]; DAGABO2EN2_LOCUS45956 [CAN8786446.1]; DAGABO2EN1_LOCUS47479 [CAN8806452.1]; DAGABO2EN1_LOCUS43642 [CAN8799298.1]; DAGABO2EN2_LOCUS44641 [CAN8782845.1]; DAGABO2EN2_LOCUS2613 [CAN8663426.1]; DAGABO2EN1_LOCUS43637 [CAN8799288.1]; DAGABO2EN1_LOCUS25913 [CAN8763874.1]; DAGABO2EN2_LOCUS28942 [CAN8749912.1]; DAGABO2EN1_LOCUS52341 (fragment) [CAN8816074.1]; DAGABO2EN2_LOCUS41173 (fragment) [CAN8776238.1]; DAGABO2EN2_LOCUS25907 [CAN8740469.1]; DAGABO2EN1_LOCUS389 [CAN8682668.1]; DAGABO2EN2_LOCUS48462 [CAN8791148.1]; DAGABO2EN1_LOCUS29049 [CAN8769633.1]; DAGABO2EN2_LOCUS50371 [CAN8794378.1]; DAGABO2EN2_LOCUS46640 [CAN8787152.1]; DAGABO2EN2_LOCUS41177 [CAN8776242.1]; DAGABO2EN2_LOCUS47891 [CAN8789319.1]; DAGABO2EN1_LOCUS1035 [CAN8684786.1]; DAGABO2EN1_LOCUS46232 [CAN8804143.1]; DAGABO2EN1_LOCUS3185 [CAN8693721.1]; DAGABO2EN1_LOCUS25912 [CAN8763873.1]
GH14+GH14 (1): DAGABO2EN1_LOCUS40687 (fragment) [CAN8793615.1]
GH16 (127): DAGABO2EN1_LOCUS41356 [CAN8794819.1]; DAGABO2EN1_LOCUS25256 [CAN8762904.1]; DAGABO2EN1_LOCUS22237 [CAN8756808.1]; DAGABO2EN1_LOCUS31479 [CAN8774704.1]; DAGABO2EN2_LOCUS48658 [CAN8791344.1]; DAGABO2EN1_LOCUS51436 [CAN8814260.1]; DAGABO2EN2_LOCUS34324 [CAN8762134.1]; DAGABO2EN2_LOCUS41742 [CAN8777059.1]; DAGABO2EN1_LOCUS19886 [CAN8751936.1]; DAGABO2EN1_LOCUS43949 [CAN8799912.1]; DAGABO2EN1_LOCUS45720 [CAN8803119.1]; DAGABO2EN1_LOCUS39981 (fragment) [CAN8792199.1]; DAGABO2EN1_LOCUS17075 [CAN8743559.1]; DAGABO2EN1_LOCUS31480 [CAN8774705.1]; DAGABO2EN1_LOCUS9033 [CAN8717332.1]; DAGABO2EN1_LOCUS41337 [CAN8794800.1]; DAGABO2EN2_LOCUS983 [CAN8660374.1]; DAGABO2EN2_LOCUS17243 (fragment) [CAN8710756.1]; DAGABO2EN1_LOCUS22238 [CAN8756810.1]; DAGABO2EN1_LOCUS40719 [CAN8793679.1]; DAGABO2EN1_LOCUS18646 [CAN8747259.1]; DAGABO2EN1_LOCUS4836 [CAN8700488.1]; DAGABO2EN1_LOCUS43956 [CAN8799926.1]; DAGABO2EN2_LOCUS29849 [CAN8753241.1]; DAGABO2EN1_LOCUS18644 [CAN8747253.1]; DAGABO2EN2_LOCUS51947 (fragment) [CAN8797764.1]; DAGABO2EN2_LOCUS45325 (fragment) [CAN8784213.1]; DAGABO2EN2_LOCUS28305 [CAN8748240.1]; DAGABO2EN2_LOCUS9127 [CAN8679966.1]; DAGABO2EN1_LOCUS1469 [CAN8686521.1]; DAGABO2EN1_LOCUS41355 [CAN8794818.1]; DAGABO2EN2_LOCUS40489 [CAN8775494.1]; DAGABO2EN2_LOCUS41207 (fragment) [CAN8776272.1]; DAGABO2EN1_LOCUS41122 [CAN8794485.1]; DAGABO2EN2_LOCUS41757 [CAN8777089.1]; DAGABO2EN1_LOCUS54422 (fragment) [CAN8818708.1]; DAGABO2EN2_LOCUS44183 [CAN8782081.1]; DAGABO2EN1_LOCUS34338 [CAN8780140.1]; DAGABO2EN1_LOCUS30933 [CAN8774158.1]; DAGABO2EN2_LOCUS12708 [CAN8693443.1]; DAGABO2EN1_LOCUS41357 [CAN8794820.1]; DAGABO2EN1_LOCUS42684 [CAN8797375.1]; DAGABO2EN2_LOCUS18779 [CAN8716058.1]; DAGABO2EN1_LOCUS18640 [CAN8747241.1]; DAGABO2EN2_LOCUS61124 [CAN8816733.1]; DAGABO2EN2_LOCUS24332 [CAN8736455.1]; DAGABO2EN2_LOCUS46151 [CAN8786663.1]; DAGABO2EN2_LOCUS44182 [CAN8782080.1]; DAGABO2EN2_LOCUS22270 [CAN8729671.1]; DAGABO2EN1_LOCUS26765 [CAN8765959.1]; DAGABO2EN2_LOCUS34354 [CAN8762194.1]; DAGABO2EN1_LOCUS41123 [CAN8794487.1]; DAGABO2EN1_LOCUS20652 [CAN8753638.1]; DAGABO2EN2_LOCUS18775 [CAN8716046.1]; DAGABO2EN2_LOCUS16512 [CAN8707832.1]; DAGABO2EN1_LOCUS33759 [CAN8779561.1]; DAGABO2EN1_LOCUS31503 [CAN8774728.1]; DAGABO2EN2_LOCUS6982 [CAN8672724.1]; DAGABO2EN1_LOCUS3628 [CAN8695119.1]; DAGABO2EN2_LOCUS29822 (fragment) [CAN8753187.1]; DAGABO2EN1_LOCUS22243 [CAN8756820.1]; DAGABO2EN1_LOCUS31478 [CAN8774703.1]; DAGABO2EN2_LOCUS58447 [CAN8811241.1]; DAGABO2EN2_LOCUS22268 (fragment) [CAN8729667.1]; DAGABO2EN2_LOCUS41761 [CAN8777097.1]; DAGABO2EN2_LOCUS18774 [CAN8716043.1]; DAGABO2EN2_LOCUS20768 [CAN8725073.1]; DAGABO2EN2_LOCUS29821 [CAN8753185.1]; DAGABO2EN1_LOCUS48213 [CAN8807960.1]; DAGABO2EN2_LOCUS22266 (fragment) [CAN8729663.1]; DAGABO2EN2_LOCUS22269 (fragment) [CAN8729669.1]; DAGABO2EN1_LOCUS23608 [CAN8759606.1]; DAGABO2EN1_LOCUS24330 [CAN8761051.1]; DAGABO2EN2_LOCUS22275 [CAN8729681.1]; DAGABO2EN2_LOCUS41758 [CAN8777091.1]; DAGABO2EN1_LOCUS22242 (fragment) [CAN8756818.1]; DAGABO2EN2_LOCUS26732 [CAN8744502.1]; DAGABO2EN2_LOCUS48657 (fragment) [CAN8791343.1]; DAGABO2EN1_LOCUS57808 [CAN8822094.1]; DAGABO2EN2_LOCUS43999 [CAN8781897.1]; DAGABO2EN1_LOCUS51726 [CAN8814838.1]; DAGABO2EN2_LOCUS22277 [CAN8729685.1]; DAGABO2EN1_LOCUS43951 [CAN8799916.1]; DAGABO2EN2_LOCUS34359 [CAN8762204.1]; DAGABO2EN2_LOCUS27413 [CAN8745864.1]; DAGABO2EN2_LOCUS25293 [CAN8739241.1]; DAGABO2EN2_LOCUS29846 [CAN8753235.1]; DAGABO2EN2_LOCUS34323 [CAN8762132.1]; DAGABO2EN2_LOCUS30396 [CAN8754335.1]; DAGABO2EN1_LOCUS34315 [CAN8780117.1]; DAGABO2EN1_LOCUS41359 [CAN8794822.1]; DAGABO2EN2_LOCUS1412 [CAN8660803.1]; DAGABO2EN2_LOCUS18778 [CAN8716055.1]; DAGABO2EN2_LOCUS41602 [CAN8776779.1]; DAGABO2EN2_LOCUS54372 [CAN8802942.1]; DAGABO2EN2_LOCUS29820 [CAN8753183.1]; DAGABO2EN2_LOCUS23557 [CAN8734360.1]; DAGABO2EN1_LOCUS27544 [CAN8767517.1]; DAGABO2EN1_LOCUS60507 [CAN8824793.1]; DAGABO2EN1_LOCUS22245 [CAN8756824.1]; DAGABO2EN2_LOCUS54639 [CAN8803476.1]; DAGABO2EN2_LOCUS3688 [CAN8665576.1]; DAGABO2EN2_LOCUS33746 [CAN8760978.1]; DAGABO2EN2_LOCUS20042 [CAN8722171.1]; DAGABO2EN2_LOCUS41762 (fragment) [CAN8777099.1]; DAGABO2EN1_LOCUS43957 [CAN8799928.1]; DAGABO2EN2_LOCUS22274 [CAN8729679.1]; DAGABO2EN1_LOCUS43611 [CAN8799236.1]; DAGABO2EN1_LOCUS7037 [CAN8708975.1]; DAGABO2EN1_LOCUS43818 [CAN8799650.1]; DAGABO2EN1_LOCUS18643 [CAN8747250.1]; DAGABO2EN1_LOCUS54185 [CAN8818471.1]; DAGABO2EN1_LOCUS41341 [CAN8794804.1]; DAGABO2EN2_LOCUS41603 [CAN8776781.1]; DAGABO2EN2_LOCUS52239 [CAN8798348.1]; DAGABO2EN2_LOCUS34320 [CAN8762126.1]; DAGABO2EN1_LOCUS18638 [CAN8747235.1]; DAGABO2EN1_LOCUS34312 [CAN8780114.1]; DAGABO2EN2_LOCUS41759 [CAN8777093.1]; DAGABO2EN2_LOCUS44610 (fragment) [CAN8782783.1]; DAGABO2EN2_LOCUS18781 [CAN8716064.1]; DAGABO2EN2_LOCUS41746 [CAN8777067.1]; DAGABO2EN1_LOCUS12654 [CAN8731365.1]; DAGABO2EN1_LOCUS16333 [CAN8741826.1]; DAGABO2EN1_LOCUS43959 [CAN8799932.1]; DAGABO2EN1_LOCUS28438 [CAN8769022.1]; DAGABO2EN1_LOCUS31502 (fragment) [CAN8774727.1]
GH16+GH16 (4): DAGABO2EN2_LOCUS44000 [CAN8781898.1]; DAGABO2EN1_LOCUS43955 [CAN8799924.1]; DAGABO2EN2_LOCUS44004 (fragment) [CAN8781902.1]; DAGABO2EN2_LOCUS43998 [CAN8781896.1]
GH17 (67): DAGABO2EN2_LOCUS50515 [CAN8794666.1]; DAGABO2EN2_LOCUS17546 [CAN8711963.1]; DAGABO2EN1_LOCUS42261 (fragment) [CAN8795724.1]; DAGABO2EN2_LOCUS6944 [CAN8672610.1]; DAGABO2EN1_LOCUS53491 [CAN8817777.1]; DAGABO2EN1_LOCUS50790 [CAN8812968.1]; DAGABO2EN2_LOCUS54094 (fragment) [CAN8802386.1]; DAGABO2EN2_LOCUS46496 (fragment) [CAN8787008.1]; DAGABO2EN2_LOCUS21489 [CAN8727434.1]; DAGABO2EN1_LOCUS50385 (fragment) [CAN8812158.1]; DAGABO2EN1_LOCUS20967 [CAN8754268.1]; DAGABO2EN2_LOCUS21075 [CAN8726193.1]; DAGABO2EN1_LOCUS47601 [CAN8806574.1]; DAGABO2EN1_LOCUS1092 (fragment) [CAN8685015.1]; DAGABO2EN1_LOCUS44875 (fragment) [CAN8801087.1]; DAGABO2EN2_LOCUS51269 [CAN8796646.1]; DAGABO2EN1_LOCUS16841 [CAN8742857.1]; DAGABO2EN1_LOCUS35465 (fragment) [CAN8783244.1]; DAGABO2EN2_LOCUS21076 [CAN8726196.1]; DAGABO2EN2_LOCUS17545 (fragment) [CAN8711959.1]; DAGABO2EN1_LOCUS50055 [CAN8811640.1]; DAGABO2EN1_LOCUS55346 (fragment) [CAN8819632.1]; DAGABO2EN2_LOCUS55501 (fragment) [CAN8805200.1]; DAGABO2EN2_LOCUS30637 [CAN8754817.1]; DAGABO2EN2_LOCUS12084 [CAN8689727.1]; DAGABO2EN2_LOCUS4803 [CAN8668489.1]; DAGABO2EN1_LOCUS4800 [CAN8700380.1]; DAGABO2EN1_LOCUS17831 [CAN8745363.1]; DAGABO2EN1_LOCUS53490 (fragment) [CAN8817776.1]; DAGABO2EN2_LOCUS10177 [CAN8682603.1]; DAGABO2EN1_LOCUS20966 [CAN8754266.1]; DAGABO2EN2_LOCUS48021 [CAN8789579.1]; DAGABO2EN2_LOCUS17944 [CAN8713226.1]; DAGABO2EN2_LOCUS52462 (fragment) [CAN8798794.1]; DAGABO2EN2_LOCUS53070 (fragment) [CAN8800003.1]; DAGABO2EN2_LOCUS13777 [CAN8697233.1]; DAGABO2EN1_LOCUS15517 [CAN8738074.1]; DAGABO2EN1_LOCUS33519 [CAN8779321.1]; DAGABO2EN2_LOCUS51268 [CAN8796645.1]; DAGABO2EN1_LOCUS17401 [CAN8744503.1]; DAGABO2EN2_LOCUS21491 [CAN8727440.1]; DAGABO2EN1_LOCUS21400 [CAN8755134.1]; DAGABO2EN1_LOCUS35466 (fragment) [CAN8783246.1]; DAGABO2EN2_LOCUS42695 (fragment) [CAN8778965.1]; DAGABO2EN1_LOCUS10136 [CAN8720392.1]; DAGABO2EN1_LOCUS50615 [CAN8812618.1]; DAGABO2EN1_LOCUS21368 [CAN8755070.1]; DAGABO2EN1_LOCUS52587 (fragment) [CAN8816566.1]; DAGABO2EN2_LOCUS55504 [CAN8805206.1]; DAGABO2EN2_LOCUS20557 [CAN8724230.1]; DAGABO2EN1_LOCUS7005 [CAN8708846.1]; DAGABO2EN1_LOCUS53330 [CAN8817616.1]; DAGABO2EN1_LOCUS55188 (fragment) [CAN8819474.1]; DAGABO2EN2_LOCUS55291 [CAN8804780.1]; DAGABO2EN1_LOCUS30694 [CAN8773789.1]; DAGABO2EN2_LOCUS33504 [CAN8760495.1]; DAGABO2EN2_LOCUS12083 [CAN8689723.1]; DAGABO2EN1_LOCUS15516 [CAN8738071.1]; DAGABO2EN1_LOCUS54632 (fragment) [CAN8818918.1]; DAGABO2EN2_LOCUS21470 [CAN8727377.1]; DAGABO2EN1_LOCUS53489 [CAN8817775.1]; DAGABO2EN1_LOCUS17400 (fragment) [CAN8744501.1]; DAGABO2EN2_LOCUS55292 [CAN8804782.1]; DAGABO2EN2_LOCUS51110 [CAN8796487.1]; DAGABO2EN2_LOCUS17957 [CAN8713264.1]; DAGABO2EN1_LOCUS13619 [CAN8733208.1]; DAGABO2EN2_LOCUS17011 [CAN8709827.1]
GH17+CBM43 (100): DAGABO2EN1_LOCUS42021 (fragment) [CAN8795484.1]; DAGABO2EN2_LOCUS17666 [CAN8712391.1]; DAGABO2EN2_LOCUS44993 [CAN8783549.1]; DAGABO2EN1_LOCUS12542 [CAN8731027.1]; DAGABO2EN2_LOCUS21192 [CAN8726544.1]; DAGABO2EN1_LOCUS35343 [CAN8783000.1]; DAGABO2EN2_LOCUS18185 [CAN8713976.1]; DAGABO2EN2_LOCUS37699 [CAN8769848.1]; DAGABO2EN1_LOCUS17157 [CAN8743806.1]; DAGABO2EN1_LOCUS44700 [CAN8800912.1]; DAGABO2EN1_LOCUS58859 [CAN8823145.1]; DAGABO2EN1_LOCUS37906 [CAN8788152.1]; DAGABO2EN2_LOCUS34257 [CAN8762000.1]; DAGABO2EN2_LOCUS29905 [CAN8753353.1]; DAGABO2EN2_LOCUS12389 [CAN8690684.1]; DAGABO2EN1_LOCUS40327 [CAN8792895.1]; DAGABO2EN1_LOCUS22057 [CAN8756448.1]; DAGABO2EN1_LOCUS34235 [CAN8780037.1]; DAGABO2EN2_LOCUS20696 [CAN8724785.1]; DAGABO2EN2_LOCUS13320 [CAN8695415.1]; DAGABO2EN1_LOCUS43031 [CAN8798069.1]; DAGABO2EN1_LOCUS48575 [CAN8808687.1]; DAGABO2EN1_LOCUS3579 [CAN8694923.1]; DAGABO2EN2_LOCUS15981 [CAN8704553.1]; DAGABO2EN2_LOCUS53071 [CAN8800005.1]; DAGABO2EN1_LOCUS32178 [CAN8776658.1]; DAGABO2EN2_LOCUS32432 [CAN8758370.1]; DAGABO2EN1_LOCUS52586 [CAN8816564.1]; DAGABO2EN2_LOCUS1371 (fragment) [CAN8660762.1]; DAGABO2EN2_LOCUS46498 (fragment) [CAN8787010.1]; DAGABO2EN2_LOCUS17153 [CAN8710396.1]; DAGABO2EN1_LOCUS6042 [CAN8704633.1]; DAGABO2EN2_LOCUS21712 [CAN8728256.1]; DAGABO2EN2_LOCUS15810 [CAN8703978.1]; DAGABO2EN2_LOCUS42514 [CAN8778603.1]; DAGABO2EN1_LOCUS32429 [CAN8777160.1]; DAGABO2EN1_LOCUS12329 [CAN8728572.1]; DAGABO2EN2_LOCUS35097 [CAN8764214.1]; DAGABO2EN1_LOCUS17510 [CAN8744721.1]; DAGABO2EN1_LOCUS21653 [CAN8755640.1]; DAGABO2EN2_LOCUS59483 [CAN8813455.1]; DAGABO2EN2_LOCUS53068 (fragment) [CAN8799999.1]; DAGABO2EN2_LOCUS22718 [CAN8730629.1]; DAGABO2EN1_LOCUS20551 [CAN8753436.1]; DAGABO2EN1_LOCUS31425 [CAN8774650.1]; DAGABO2EN1_LOCUS15416 [CAN8737771.1]; DAGABO2EN1_LOCUS46120 [CAN8803919.1]; DAGABO2EN1_LOCUS23301 [CAN8758992.1]; DAGABO2EN1_LOCUS15822 [CAN8738988.1]; DAGABO2EN2_LOCUS12609 (fragment) [CAN8693146.1]; DAGABO2EN2_LOCUS15565 [CAN8703244.1]; DAGABO2EN1_LOCUS28623 [CAN8769207.1]; DAGABO2EN1_LOCUS52611 [CAN8816614.1]; DAGABO2EN1_LOCUS29362 [CAN8771125.1]; DAGABO2EN2_LOCUS25493 [CAN8739641.1]; DAGABO2EN2_LOCUS23275 [CAN8733796.1]; DAGABO2EN1_LOCUS16986 [CAN8743292.1]; DAGABO2EN2_LOCUS9762 [CAN8681355.1]; DAGABO2EN1_LOCUS56176 [CAN8820462.1]; DAGABO2EN1_LOCUS20718 [CAN8753770.1]; DAGABO2EN2_LOCUS9024 [CAN8679760.1]; DAGABO2EN1_LOCUS26455 [CAN8765339.1]; DAGABO2EN1_LOCUS52610 [CAN8816612.1]; DAGABO2EN1_LOCUS25488 [CAN8763368.1]; DAGABO2EN2_LOCUS32031 [CAN8757605.1]; DAGABO2EN2_LOCUS22094 [CAN8729319.1]; DAGABO2EN1_LOCUS18049 [CAN8745799.1]; DAGABO2EN2_LOCUS35376 [CAN8764493.1]; DAGABO2EN2_LOCUS38026 [CAN8770275.1]; DAGABO2EN2_LOCUS11996 [CAN8689375.1]; DAGABO2EN1_LOCUS9707 [CAN8719138.1]; DAGABO2EN1_LOCUS13196 [CAN8732473.1]; DAGABO2EN2_LOCUS17306 [CAN8711008.1]; DAGABO2EN2_LOCUS996 (fragment) [CAN8660387.1]; DAGABO2EN1_LOCUS22704 [CAN8757725.1]; DAGABO2EN2_LOCUS12221 [CAN8690180.1]; DAGABO2EN1_LOCUS35013 [CAN8782340.1]; DAGABO2EN2_LOCUS26437 [CAN8743651.1]; DAGABO2EN1_LOCUS29639 [CAN8771679.1]; DAGABO2EN1_LOCUS12169 [CAN8727933.1]; DAGABO2EN2_LOCUS40817 [CAN8775882.1]; DAGABO2EN2_LOCUS19233 [CAN8717768.1]; DAGABO2EN1_LOCUS15661 [CAN8738504.1]; DAGABO2EN2_LOCUS20829 [CAN8725317.1]; DAGABO2EN1_LOCUS1439 [CAN8686403.1]; DAGABO2EN1_LOCUS21096 [CAN8754526.1]; DAGABO2EN1_LOCUS18454 [CAN8746682.1]; DAGABO2EN2_LOCUS18606 [CAN8715541.1]; DAGABO2EN1_LOCUS37594 [CAN8787528.1]; DAGABO2EN2_LOCUS6000 [CAN8669686.1]; DAGABO2EN2_LOCUS3657 (fragment) [CAN8665514.1]; DAGABO2EN2_LOCUS43234 [CAN8780959.1]; DAGABO2EN2_LOCUS32140 [CAN8758078.1]; DAGABO2EN1_LOCUS19104 [CAN8748632.1]; DAGABO2EN2_LOCUS31756 [CAN8757055.1]; DAGABO2EN1_LOCUS3580 (fragment) [CAN8694927.1]; DAGABO2EN2_LOCUS8183 [CAN8676329.1]; DAGABO2EN2_LOCUS56864 [CAN8808069.1]; DAGABO2EN1_LOCUS8919 [CAN8716874.1]; DAGABO2EN1_LOCUS11938 [CAN8727172.1]